alpha-Linolenic acid metabolism - Streptomyces aureoverticillatus
KEGG pathway saov00592
Organism: Streptomyces aureoverticillatus (Prokaryotes > Bacteria > Actinomycetota > Streptomyces)
Genes are placed on KEGG's reference pathway by orthology. The organism may not use every step.
Class: Metabolism > Lipid metabolism

Reactions
* OPC8-CoA => trans-2-Enoyl-OPC8-CoA. OPC8-CoA + FAD <=> trans-2-Enoyl-OPC8-CoA + FADH2 (R07888, EC 1.3.3.6). Catalysed by acyl-CoA oxidase: G3H79_00250, G3H79_40290.
* 3-Oxo-OPC8-CoA => OPC6-CoA. OPC6-CoA + Acetyl-CoA <=> CoA + 3-Oxo-OPC8-CoA (R07891, EC 2.3.1.16). Catalysed by acetyl-CoA acyltransferase: G3H79_05005, G3H79_07790, G3H79_26270, G3H79_26400, G3H79_32230.
* OPC6-CoA => trans-2-Enoyl-OPC6-CoA. OPC6-CoA + FAD <=> trans-2-Enoyl-OPC6-CoA + FADH2 (R07892, EC 1.3.3.6). Catalysed by acyl-CoA oxidase: G3H79_00250, G3H79_40290.
* 3-Oxo-OPC6-CoA => OPC4-CoA. OPC4-CoA + Acetyl-CoA <=> CoA + 3-Oxo-OPC6-CoA (R07895, EC 2.3.1.16). Catalysed by acetyl-CoA acyltransferase: G3H79_05005, G3H79_07790, G3H79_26270, G3H79_26400, G3H79_32230.
* OPC4-CoA => trans-2-Enoyl-OPC4-CoA. OPC4-CoA + FAD <=> trans-2-Enoyl-OPC4-CoA + FADH2 (R07896, EC 1.3.3.6). Catalysed by acyl-CoA oxidase: G3H79_00250, G3H79_40290.
* 3-Oxo-OPC4-CoA => (+)-7-Isojasmonic acid CoA. (+)-7-Isojasmonic acid CoA + Acetyl-CoA <=> CoA + 3-Oxo-OPC4-CoA (R07899, EC 2.3.1.16). Catalysed by acetyl-CoA acyltransferase: G3H79_05005, G3H79_07790, G3H79_26270, G3H79_26400, G3H79_32230.
